Organism: Oropetium thomaeum
Source: MapMan bin assignment (PLAZA 5.0)

Genes assigned to this bin (4):
Ot_Chr1_g21176, Ot_Chr4_gn34915, Ot_Chr6_gn36966, Ot_Chr7_g26434

MapMan bin: Solute transport > carrier-mediated transport > APC superfamily > AAAP family > amino acid transporter (ANT)
Identifier: 24.2.3.4.4
Parent bin: Solute transport > carrier-mediated transport > APC superfamily > AAAP family
